L-arginine biosynthesis in Oxylabes madagascariensis

Class: Amino-acid biosynthesis. Proteins placed by automatic annotation (unreviewed entries).

Other members. Genes: Ass1 (OXYMAD_R10459, A0A7L2R6J7)
